Organism: Mus musculus (translated from human by orthology)
Modification: phosphorylation
Evidence: text mining, prediction, high-throughput screens or automatic expansion of pathway diagrams; not curated as such by hand; the effect may be indirect

Proteins and sites reported downstream:
1. Gsk3b: Ser9 [Sparser; PMID 33532181]
2. Nfe2l2: Ser40 [REACH, Sparser; PMID 33532181]

Upstream protein: Dct
Protein name: L-dopachrome tautomerase